Aminoacyl-tRNA biosynthesis - Segniliparus rotundus
KEGG pathway srt00970
Organism: Segniliparus rotundus (Prokaryotes > Bacteria > Actinomycetota > Segniliparus)
Projected from a reference pathway through KEGG orthologs, so not all of it need apply to this organism.
Class: Genetic Information Processing > Translation

Reactions
L-Asparaginyl-tRNA(Asn) => L-Aspartyl-tRNA(Asn). L-Asparaginyl-tRNA(Asn) + L-Glutamate + Orthophosphate + ADP <=> L-Aspartyl-tRNA(Asn) + L-Glutamine + ATP + H2O (R04212, EC 6.3.5.6). Catalysed by aspartyl-tRNA(Asn)/glutamyl-tRNA(Gln) amidotransferase subunit A: Srot_1135; aspartyl-tRNA(Asn)/glutamyl-tRNA(Gln) amidotransferase subunit B: Srot_1139; aspartyl-tRNA(Asn)/glutamyl-tRNA(Gln) amidotransferase subunit C: Srot_1134.
Glutaminyl-tRNA => L-Glutamyl-tRNA(Gln). Glutaminyl-tRNA + L-Glutamate + Orthophosphate + ADP <=> L-Glutamyl-tRNA(Gln) + L-Glutamine + ATP + H2O (R03905, EC 6.3.5.7). Catalysed by aspartyl-tRNA(Asn)/glutamyl-tRNA(Gln) amidotransferase subunit A: Srot_1135; aspartyl-tRNA(Asn)/glutamyl-tRNA(Gln) amidotransferase subunit B: Srot_1139; aspartyl-tRNA(Asn)/glutamyl-tRNA(Gln) amidotransferase subunit C: Srot_1134.
L-Glutamate => L-Glutamyl-tRNA(Glu). tRNA(Glu) + L-Glutamate + ATP <=> L-Glutamyl-tRNA(Glu) + Diphosphate + AMP (R05578, EC 6.1.1.17). Catalysed by glutamyl-tRNA synthetase: Srot_0847, Srot_2064.

Other genes on the map
Srot_R0007: tRNA-Ala [K14218]
Srot_R0012: tRNA-Ala [K14218]
Srot_R0041: tRNA-Ala [K14218]
Srot_R0017: tRNA-Arg [K14219]
Srot_R0021: tRNA-Arg [K14219]
Srot_R0044: tRNA-Arg [K14219]
Srot_R0050: tRNA-Arg [K14219]
Srot_R0029: tRNA-Asn [K14220]
Srot_R0001: tRNA-Asp [K14221]
Srot_R0034: tRNA-Cys [K14222]
Srot_R0028: tRNA-Gln [K14223]
Srot_R0039: tRNA-Gln [K14223]
Srot_R0002: tRNA-Glu [K14224]
Srot_R0038: tRNA-Glu [K14224]
Srot_R0035: tRNA-Gly [K14225]
Srot_R0037: tRNA-Gly [K14225]
Srot_R0040: tRNA-Gly [K14225]
Srot_R0009: tRNA-His [K14226]
Srot_R0006: tRNA-Ile [K14227]
Srot_R0010: tRNA-Leu [K14228]
Srot_R0014: tRNA-Leu [K14228]
Srot_R0022: tRNA-Leu [K14228]
Srot_R0030: tRNA-Leu [K14228]
Srot_R0051: tRNA-Leu [K14228]
Srot_R0003: tRNA-Lys [K14229]
Srot_R0004: tRNA-Lys [K14229]
Srot_R0026: tRNA-Lys [K14229]
Srot_R0042: tRNA-Met [K14230]
Srot_R0046: tRNA-Met [K14230]
Srot_R0049: tRNA-Met [K14230]
Srot_R0053: tRNA-Phe [K14231]
Srot_R0025: tRNA-Pro [K14232]
Srot_R0027: tRNA-Pro [K14232]
Srot_R0036: tRNA-Pro [K14232]
Srot_R0011: tRNA-Ser [K14233]
Srot_R0013: tRNA-Ser [K14233]
Srot_R0024: tRNA-Ser [K14233]
Srot_R0043: tRNA-Ser [K14233]
Srot_R0008: tRNA-Thr [K14234]
Srot_R0047: tRNA-Thr [K14234]
Srot_R0052: tRNA-Thr [K14234]
Srot_R0045: tRNA-Trp [K14235]
Srot_R0048: tRNA-Tyr [K14236]
Srot_R0016: tRNA-Val [K14237]
Srot_R0032: tRNA-Val [K14237]
Srot_R0033: tRNA-Val [K14237]
